Metabolic network rhea_DEIRA of Deinococcus radiodurans (strain ATCC 13939 / DSM 20539 / JCM 16871 / CCUG 27074 / LMG 4051 / NBRC 15346 / NCIMB 9279 / VKM B-1422 / R1): one group of reactions.

- N(6)-succinyl-L-lysyl-[protein] + NAD(+) + H2O <=> L-lysyl-[protein] + 2''-O-succinyl-ADP-D-ribose + nicotinamide [generic compartment 1]. Genes: E5E91_RS00080
- 2 Fe(2+) + 2 H(+) + H2O2 <=> 2 Fe(3+) + 2 H2O [generic compartment 1]. Genes: E5E91_RS11440 or E5E91_RS15570
- L-methionyl-[protein] + a quinone + H2O <=> L-methionyl-(S)-S-oxide-[protein] + a quinol [generic compartment 1]. Genes: DR_2536
- L-methionyl-[protein] + a quinone + H2O <=> L-methionyl-(R)-S-oxide-[protein] + a quinol [generic compartment 1]. Genes: DR_2536
- N(6),N(6),N(6)-trimethyl-L-lysyl-[protein] + 3 S-adenosyl-L-homocysteine <=> L-lysyl-[protein] + 3 S-adenosyl-L-methionine [generic compartment 1]. Genes: E5E91_RS07665
- cytidine(32) in tRNA + S-sulfanyl-L-cysteinyl-[cysteine desulfurase] + AH2 + ATP <=> L-cysteinyl-[cysteine desulfurase] + 2-thiocytidine(32) in tRNA + diphosphate + AMP + A [generic compartment 1]. Genes: ttcA
- a tRNA precursor + 2 CTP <=> a tRNA with a 3' CC end + 2 diphosphate [generic compartment 1]. Genes: E5E91_RS05015
- a tRNA with a 3' CCA end + diphosphate <=> a tRNA with a 3' CC end + ATP [generic compartment 1]. Genes: E5E91_RS06055
- N-acetyl-L-tryptophan <=> N-acetyl-D-tryptophan [generic compartment 1]. Genes: DR_0044
- a 5'-end NAD(+)-phospho-ribonucleoside in mRNA + H2O <=> a 5'-end phospho-adenosine-phospho-ribonucleoside in mRNA + beta-nicotinamide D-ribonucleotide [generic compartment 1]. Genes: nudC
- cytidine(2499) in 23S rRNA + S-adenosyl-L-methionine <=> 5-methylcytidine(2499) in 23S rRNA + S-adenosyl-L-homocysteine [generic compartment 1]. Genes: E5E91_RS00260
- N-acetyl-L-phenylalanine <=> N-acetyl-D-phenylalanine [generic compartment 1]. Genes: DR_0044
- N-acetyl-D-leucine <=> N-acetyl-L-leucine [generic compartment 1]. Genes: DR_0044
- N-acetyl-L-glutamine <=> N-acetyl-D-glutamine [generic compartment 1]. Genes: DR_0044
- 2-dehydro-D-gluconate <=> D-glyceraldehyde + 3-hydroxypyruvate [generic compartment 1]. Genes: hpaI
- D-glyceraldehyde + 3-hydroxypyruvate <=> (3R,4S,5R)-3,4,5,6-tetrahydroxy-2-oxohexanoate [generic compartment 1]. Genes: hpaI
- D-glyceraldehyde + 3-hydroxypyruvate <=> 2-dehydro-D-galactonate [generic compartment 1]. Genes: hpaI
- 2-dehydro-3-deoxy-L-galactonate <=> D-glyceraldehyde + pyruvate [generic compartment 1]. Genes: hpaI
- [protein]-peptidylproline (omega=0) <=> [protein]-peptidylproline (omega=180) [generic compartment 1]. Genes: tig

Group: reactions without an EC number
